OPUNC01G04800 targets
Oryza punctata, PlantRegMap

Method: promoter scan with the factor's binding motif, no further support

Genes with the motif in their promoter (268):
OPUNC02G28860, OPUNC02G03750, OPUNC11G09750, OPUNC02G12040, OPUNC12G15050, OPUNC01G24030, OPUNC11G14560, OPUNC06G04990, OPUNC01G04780, OPUNC04G24650, EPlOPUG00000005078, EPlOPUG00000003165, OPUNC05G07920, OPUNC10G05660, EPlOPUG00000002611, OPUNC08G07530, EPlOPUG00000001648, OPUNC06G09820, OPUNC02G16240, OPUNC07G19880, OPUNC06G20850, OPUNC01G14110, OPUNC08G14870, OPUNC01G05040, OPUNC07G09140,
OPUNC04G10240, OPUNC06G03040, EPlOPUG00000003391, OPUNC11G19640, OPUNC10G12820, EPlOPUG00000000052, OPUNC04G08860, OPUNC07G22620, OPUNC02G21210, EPlOPUG00000004464, EPlOPUG00000003340, OPUNC02G00760, EPlOPUG00000002640, OPUNC03G00360, OPUNC08G15420, OPUNC04G16780, OPUNC07G21820, OPUNC12G10990, OPUNC01G03210, OPUNC07G17300, OPUNC09G03050, OPUNC07G16060, OPUNC10G03510, OPUNC05G25260, OPUNC09G01600,
OPUNC01G14150, OPUNC06G04520, OPUNC11G05040, OPUNC07G05540, OPUNC03G02610, OPUNC12G06240, OPUNC03G27080, OPUNC09G08900, OPUNC11G04560, OPUNC12G16310, OPUNC10G07290, OPUNC05G20320, OPUNC05G04610, OPUNC12G00110, OPUNC06G23770, OPUNC05G19190, OPUNC09G02010, OPUNC09G06010, OPUNC03G06060, OPUNC07G08080, OPUNC10G17520, OPUNC07G05040, OPUNC03G38030, EPlOPUG00000003392, OPUNC02G26390,
EPlOPUG00000004463, OPUNC04G16470, OPUNC01G02420, OPUNC06G22830, OPUNC02G18680, OPUNC12G15470, OPUNC01G42960, OPUNC12G02820, OPUNC02G01240, OPUNC08G10300, OPUNC03G22190, OPUNC09G09800, OPUNC09G04580, EPlOPUG00000000470, OPUNC07G19690, OPUNC12G02600, EPlOPUG00000000647, OPUNC11G00110, OPUNC03G36850, OPUNC01G05330, OPUNC10G17240, OPUNC11G06510, OPUNC10G04500, OPUNC10G18130, OPUNC12G05250,
EPlOPUG00000001901, OPUNC01G22390, OPUNC02G02940, OPUNC04G03160, OPUNC12G13360, OPUNC11G13870, EPlOPUG00000003714, OPUNC12G13610, OPUNC07G16320, OPUNC01G17060, OPUNC07G25090, OPUNC04G22580, OPUNC02G32260, OPUNC05G21330, OPUNC07G03470, OPUNC07G14020, OPUNC10G12210, OPUNC08G08450, OPUNC08G19850, OPUNC05G23190, EPlOPUG00000004462, OPUNC10G03150, OPUNC12G12140, EPlOPUG00000002419, EPlOPUG00000004144,
OPUNC10G17140, OPUNC07G03720, OPUNC02G34850, OPUNC05G12940, OPUNC02G06980, OPUNC09G00070, OPUNC06G08390, OPUNC03G30730, OPUNC03G14790, OPUNC03G38060, OPUNC02G11940, EPlOPUG00000003038, OPUNC04G14330, OPUNC03G20520, OPUNC06G07480, OPUNC01G29140, OPUNC07G20020, OPUNC04G06080, OPUNC06G24850, OPUNC11G09990, OPUNC01G32760, OPUNC06G15580, OPUNC08G00300, OPUNC03G18040, OPUNC01G30700,
OPUNC10G07230, OPUNC01G18930, OPUNC05G06010, EPlOPUG00000002418, OPUNC05G05860, OPUNC02G05540, OPUNC08G01540, OPUNC06G14200, OPUNC01G03860, OPUNC11G14790, OPUNC05G11900, EPlOPUG00000001132, OPUNC04G14520, OPUNC10G14970, OPUNC09G04960, OPUNC08G17600, OPUNC10G09480, EPlOPUG00000004267, OPUNC08G14440, OPUNC05G20160, OPUNC02G02510, OPUNC08G04730, OPUNC06G12310, EPlOPUG00000002748, OPUNC02G05210,
OPUNC11G09160, EPlOPUG00000003213, OPUNC03G31040, OPUNC02G15580, OPUNC06G18550, OPUNC10G02570, OPUNC09G03880, OPUNC10G08160, OPUNC06G15160, OPUNC08G19840, OPUNC08G10600, OPUNC03G31070, OPUNC07G19700, PFK, OPUNC03G14210, OPUNC05G20560, OPUNC10G05590, OPUNC08G12280, OPUNC01G40060, OPUNC10G17280, OPUNC11G15870, OPUNC01G38030, OPUNC04G28200, OPUNC07G08610, EPlOPUG00000001068,
OPUNC01G37140, OPUNC03G21540, OPUNC02G12430, OPUNC05G18650, OPUNC11G18500, OPUNC01G27540, OPUNC04G21120, EPlOPUG00000001540, OPUNC09G09000, OPUNC02G03980, OPUNC09G16020, OPUNC07G10440, OPUNC07G05560, OPUNC01G39090, OPUNC01G40570, OPUNC02G07230, OPUNC03G27620, OPUNC02G22470, OPUNC09G05070, OPUNC05G05570, OPUNC05G05180, OPUNC04G15110, OPUNC03G14220, OPUNC08G20370, OPUNC03G01170,
OPUNC01G14960, OPUNC06G10440, OPUNC04G05480, OPUNC03G31650, OPUNC08G16290, EPlOPUG00000001900, OPUNC04G03470, OPUNC11G07380, OPUNC03G18530, OPUNC06G01910, OPUNC09G12960, OPUNC09G08890, EPlOPUG00000001533, EPlOPUG00000001143, OPUNC07G19110, OPUNC12G09690, OPUNC03G07560, OPUNC07G17420, OPUNC07G21540, OPUNC03G03550, OPUNC10G08920, OPUNC04G01040, OPUNC07G07370, OPUNC06G20760, EPlOPUG00000004586,
OPUNC02G28180, OPUNC01G02470, OPUNC07G11330, OPUNC12G09580, OPUNC01G37480, OPUNC07G01200, OPUNC06G09800, OPUNC07G10130, OPUNC10G08180, OPUNC09G01550, OPUNC03G18130, OPUNC04G03620, OPUNC06G13800, OPUNC05G12930, OPUNC10G12520, OPUNC05G05560, OPUNC03G15440, OPUNC12G07720
